Gluconeogenesis in Thermanaerovibrio acidaminovorans DSM 6589

Class: Carbohydrate biosynthesis. Proteins placed by automatic annotation (unreviewed entries).

Member: triose-phosphate isomerase (EC 5.3.1.1). Genes: tpiA (Taci_0891, D1BA21)
  D-glyceraldehyde 3-phosphate = dihydroxyacetone phosphate [RHEA:18585]
